MapMan bin: Cytoskeleton organisation > nuclear dynamics > nuclear movement
Species: Solanum lycopersicum
Database: MapMan bin assignment (MapMan store resource 539)
Identifier: 20.4.2
Parent bin: Cytoskeleton organisation > nuclear dynamics
Child terms with annotated genes: Cytoskeleton organisation > nuclear dynamics > nuclear movement > SUN-WIP cytoskeleton-nucleoskeleton-linker complex (2); Cytoskeleton organisation > nuclear dynamics > nuclear movement > myosin-SUN-WIP adaptor (WIT) (2)

Cytoskeleton organisation > nuclear dynamics > nuclear movement > SUN-WIP cytoskeleton-nucleoskeleton-linker complex (2):
- Solyc01g096780
- Solyc07g066170

Cytoskeleton organisation > nuclear dynamics > nuclear movement > myosin-SUN-WIP adaptor (WIT) (2):
- Solyc02g065660
- Solyc05g010590
